Transport in Actinocatenispora sera NRRL B 24477
Subsystem of EMBL GEMs Actinocatenispora sera NRRL B 24477, a genome-scale metabolic model of Actinocatenispora sera NRRL B 24477. It holds 83 reactions and 75 genes.
The model file names no subsystems; reactions are grouped by the subsystem or pathway that their identifiers have in BiGG, VMH, KEGG or MetaCyc, so a group may be only a fragment of its pathway.

1. 2 Phosphoglycolate transport inout via proton symport (2PGLYCt6)
   H+ [extracellular space] + 2-Phosphoglycolate [extracellular space] <-> 2-Phosphoglycolate [cytosol] + H+ [cytosol]

2. 3  AMP transport inout via proton symport (3AMPt6)
   3'-AMP [extracellular space] + H+ [extracellular space] <-> H+ [cytosol] + 3'-AMP [cytosol]

3. 3  CMP transport in via proton symport (3CMPt6)
   3'-cmp [extracellular space] + H+ [extracellular space] <-> H+ [cytosol] + 3'-cmp [cytosol]

4. Guanosine 3  phsophate transport inout via proton symport (3GMPt6)
   3'-GMP [extracellular space] + H+ [extracellular space] <-> H+ [cytosol] + 3'-GMP [cytosol]

5. 3  UMP transport in via proton symport (3UMPt6)
   3'-UMP [extracellular space] + H+ [extracellular space] <-> H+ [cytosol] + 3'-UMP [cytosol]

6. 5 Methylthio D ribose transport inout via proton symport (5MTRt2)
   5-Methylthio-D-ribose [extracellular space] + H+ [extracellular space] <-> 5-Methylthio-D-ribose [cytosol] + H+ [cytosol]

7. L arabinitol transport via passive diffusion (ABTt_1)
   L Arabinitol [extracellular space] <-> L Arabinitol [cytosol]

8. 4 aminobenzoate extracellular to cytosol (ABZtex)
   4-Aminobenzoate [extracellular space] <-> 4-Aminobenzoate [cytosol]

9. ACYSBMNt
   Acetyl-cystine-bimane [cytosol] <-> Acetyl-cystine-bimane [extracellular space]

10. Adenosine transport in via proton symport (ADNt2)
   Adenosine [extracellular space] + H+ [extracellular space] -> Adenosine [cytosol] + H+ [cytosol]
   Genes: WP_051801920.1

11. Agmatine/putrescine antiporter (periplasm) (AGMPTRCtpp)
   Putrescine [cytosol] + Agmatine [periplasm] <-> Agmatine [cytosol] + Putrescine [periplasm]

12. L-arabinose transport via ABC system (ARBabc), EC 3.6.3.17
   ATP [cytosol] + H2O [cytosol] + L-Arabinose [extracellular space] -> ADP [cytosol] + L-Arabinose [cytosol] + H+ [cytosol] + Phosphate [cytosol]
   Genes: WP_051802774.1

13. L-arabinose transport via proton symport (ARBt2r)
   L-Arabinose [extracellular space] + H+ [extracellular space] <-> L-Arabinose [cytosol] + H+ [cytosol]
   Genes: WP_030447311.1 or WP_084131504.1

14. BMNt
   Bimane [cytosol] <-> Bimane [extracellular space]

15. Calcium transport inout via proton antiporter (CAt4)
   Calcium [cytosol] + H+ [extracellular space] <-> H+ [cytosol] + Calcium [extracellular space]
   Genes: WP_030444262.1

16. Cadmium transport out via ABC system (CD2abc1), EC 3.6.3.46
   ATP [cytosol] + Cadmium [cytosol] + H2O [cytosol] -> ADP [cytosol] + H+ [cytosol] + Phosphate [cytosol] + Cadmium [extracellular space]
   Genes: WP_084132976.1

17. Cellobiose transport via ATP transporter (CELLBabc)
   ATP [cytosol] + H2O [cytosol] + Cellobiose [extracellular space] -> ADP [cytosol] + H+ [cytosol] + Phosphate [cytosol] + Cellobiose [cytosol]
   Genes: WP_030449934.1 and WP_030449936.1 and WP_030449937.1 and WP_051803117.1 and WP_084132935.1

18. Choline transport via ABC system (CHLabc)
   ATP [cytosol] + H2O [cytosol] + Choline [extracellular space] -> ADP [cytosol] + Choline [cytosol] + H+ [cytosol] + Phosphate [cytosol]
   Genes: (WP_030448638.1 and WP_051802339.1) or (WP_030446933.1 and WP_084131758.1 and WP_084131759.1 and WP_084131761.1)

19. Choline sulfate transport in via ABC system (CHOLSabc_1)
   ATP [cytosol] + H2O [cytosol] + Choline sulfate [extracellular space] -> ADP [cytosol] + H+ [cytosol] + Phosphate [cytosol] + Choline sulfate [cytosol]

20. Citrate transport in via Mn complex (CITt11)
   Citrate [extracellular space] + H+ [extracellular space] + Mn2+ [extracellular space] -> Citrate [cytosol] + H+ [cytosol] + Mn2+ [cytosol]

21. L-carnitine transport via ABC system (CRNabc)
   ATP [cytosol] + H2O [cytosol] + L-Carnitine [extracellular space] -> ADP [cytosol] + L-Carnitine [cytosol] + H+ [cytosol] + Phosphate [cytosol]
   Genes: (WP_030448638.1 and WP_051802339.1) or (WP_030446933.1 and WP_084131758.1 and WP_084131759.1 and WP_084131761.1)

22. Cytosine transport in via proton symport (CSNt2)
   Cytosine [extracellular space] + H+ [extracellular space] -> Cytosine [cytosol] + H+ [cytosol]
   Genes: WP_051801920.1

23. Dihydroxyacetone transport via facilitated diffusion (DHAt)
   Dihydroxyacetone [extracellular space] <-> Dihydroxyacetone [cytosol]

24. Iron (II) transport via ABC system (FE2abc)
   ATP [cytosol] + H2O [cytosol] + Fe2+ [extracellular space] -> ADP [cytosol] + Fe2+ [cytosol] + H+ [cytosol] + Phosphate [cytosol]
   Genes: WP_030448879.1

25. Ferric iron uptake, plasma membrane (FE3t)
   Fe3+ [extracellular space] -> Fe3+ [cytosol]
   Genes: WP_030445419.1 and WP_030445420.1 and WP_030445421.1

26. D-galactonate transport via proton symport, reversible (GALCTNt2r)
   D-Galactonate [extracellular space] + H+ [extracellular space] <-> D-Galactonate [cytosol] + H+ [cytosol]

27. D galactose transport in via proton symport (GALt2)
   D-Galactose [extracellular space] + H+ [extracellular space] -> D-Galactose [cytosol] + H+ [cytosol]
   Genes: WP_084131504.1

28. D-galacturonate transport via proton symport, reversible (GALURt2r)
   D-Galacturonate [extracellular space] + H+ [extracellular space] <-> D-Galacturonate [cytosol] + H+ [cytosol]
   Genes: WP_051802636.1

29. D-glucose transport via ABC system (GLCabc), EC 3.6.3.17
   ATP [cytosol] + H2O [cytosol] + D-Glucose [extracellular space] -> ADP [cytosol] + D-Glucose [cytosol] + H+ [cytosol] + Phosphate [cytosol]
   Genes: WP_030449146.1 and WP_030449147.1 and WP_084132651.1

30. D-glucuronate transport via proton symport, reversible (GLCURt2r)
   D-Glucuronate [extracellular space] + H+ [extracellular space] <-> D-Glucuronate [cytosol] + H+ [cytosol]
   Genes: WP_051802636.1

31. L-glutamine transport via ABC system (GLNabc), EC 3.6.3.21
   ATP [cytosol] + H2O [cytosol] + L-Glutamine [extracellular space] -> ADP [cytosol] + L-Glutamine [cytosol] + H+ [cytosol] + Phosphate [cytosol]
   Genes: WP_030447577.1 and WP_030447731.1 and WP_051802537.1

32. L-glutamate transport via ABC system (GLUabc), EC 3.6.3.21
   ATP [cytosol] + H2O [cytosol] + L-Glutamate [extracellular space] -> ADP [cytosol] + L-Glutamate [cytosol] + H+ [cytosol] + Phosphate [cytosol]
   Genes: WP_030447243.1 and WP_084131910.1

33. Glucan transport via ATP transporter (GLUCAN2abc)
   ATP [cytosol] + H2O [cytosol] + Beta-1,3/1,4-glucan (Barley, n=6, Glc beta1->3,4 Glc) [extracellular space] -> ADP [cytosol] + H+ [cytosol] + Phosphate [cytosol] + Beta-1,3/1,4-glucan (Barley, n=6, Glc beta1->3,4 Glc) [cytosol]

34. Glucan transport via ATP transporter (GLUCANabc)
   ATP [cytosol] + H2O [cytosol] + Beta-1,3/1,4-glucan (Barley, n=4, Glc beta1->3,4 Glc) [extracellular space] -> ADP [cytosol] + H+ [cytosol] + Phosphate [cytosol] + Beta-1,3/1,4-glucan (Barley, n=4, Glc beta1->3,4 Glc) [cytosol]

35. Glycine betaine transport via ABC system (GLYBabc)
   ATP [cytosol] + H2O [cytosol] + Glycine betaine [extracellular space] -> ADP [cytosol] + Glycine betaine [cytosol] + H+ [cytosol] + Phosphate [cytosol]
   Genes: (WP_030448638.1 and WP_051802339.1) or (WP_051802869.1 and WP_084132573.1 and WP_084132586.1) or (WP_030446933.1 and WP_084131758.1 and WP_084131759.1 and WP_084131761.1)

36. Glycine betaine transport via proton symport, reversible (GLYBt2r)
   Glycine betaine [extracellular space] + H+ [extracellular space] <-> Glycine betaine [cytosol] + H+ [cytosol]

37. Sn-Glycerol 3-phosphate transport via ABC system (GLYC3Pabc), EC 3.6.3.20
   ATP [cytosol] + H2O [cytosol] + Glycerol 3-phosphate [extracellular space] -> ADP [cytosol] + Glycerol 3-phosphate [cytosol] + H+ [cytosol] + Phosphate [cytosol]
   Genes: (WP_030445852.1 and WP_030445854.1 and WP_051802125.1) or (WP_030449435.1 and WP_030449509.1 and WP_030449516.1 and WP_030449518.1)

38. Hexanesulfonate transport via ABC system (HEXSabc)
   ATP [cytosol] + H2O [cytosol] + Hexanesulfonate [extracellular space] -> ADP [cytosol] + H+ [cytosol] + Phosphate [cytosol] + Hexanesulfonate [cytosol]

39. L histidine reversible transport via proton symport (HISt2r)
   H+ [extracellular space] + L-Histidine [extracellular space] <-> H+ [cytosol] + L-Histidine [cytosol]
   Genes: WP_051802947.1

40. Ydroxyphenylacetate transport in via proton symporter (HPACt2r)
   H+ [extracellular space] + 4-Hydroxyphenylacetate [extracellular space] <-> H+ [cytosol] + 4-Hydroxyphenylacetate [cytosol]
   Genes: WP_030448263.1

41. Inosine transport in via proton symport (INSt2)
   H+ [extracellular space] + Inosine [extracellular space] -> H+ [cytosol] + Inosine [cytosol]
   Genes: WP_051801920.1

42. Inositol transport in via proton symport (INSTt2)
   H+ [extracellular space] + Myo-Inositol [extracellular space] <-> H+ [cytosol] + Myo-Inositol [cytosol]
   Genes: WP_051802454.1

43. Lactose transport via ABC system (import) (LCTSabc)
   ATP [cytosol] + H2O [cytosol] + Lactose [extracellular space] -> ADP [cytosol] + H+ [cytosol] + Lactose [cytosol] + Phosphate [cytosol]
   Genes: WP_030446522.1 and WP_051802295.1 and WP_084131693.1

44. L-leucine transport via ABC system (LEUabc)
   ATP [cytosol] + H2O [cytosol] + L-Leucine [extracellular space] -> ADP [cytosol] + H+ [cytosol] + L-Leucine [cytosol] + Phosphate [cytosol]
   Genes: WP_030447581.1 and WP_030448004.1 and WP_051802560.1 and WP_051802921.1 and WP_084132231.1

45. Laminoribiose transport via ABC-transporter (LMN2abc)
   ATP [cytosol] + H2O [cytosol] + Laminaribiose [extracellular space] -> ADP [cytosol] + H+ [cytosol] + Phosphate [cytosol] + Laminaribiose [cytosol]
   Genes: WP_030449934.1 and WP_030449936.1 and WP_030449937.1 and WP_051803117.1 and WP_084132935.1

46. L lysine transport out via proton antiport reversible (LYSt3r)
   L-Lysine [cytosol] + H+ [extracellular space] -> H+ [cytosol] + L-Lysine [extracellular space]
   Genes: WP_030443876.1

47. Malate HNa lactate antiporter (MALt10)
   L-Lactate [cytosol] + Sodium [cytosol] + 2 H+ [extracellular space] + L-Malate [extracellular space] -> 2 H+ [cytosol] + L-Malate [cytosol] + L-Lactate [extracellular space] + Sodium [extracellular space]
   Genes: WP_051802651.1

48. Maltose transport via ABC system (MALTabc), EC 3.6.3.19
   ATP [cytosol] + H2O [cytosol] + Maltose [extracellular space] -> ADP [cytosol] + H+ [cytosol] + Maltose [cytosol] + Phosphate [cytosol]
   Genes: WP_030449146.1 and WP_030449147.1 and WP_084132651.1

49. MALTHPabc
   ATP [cytosol] + H2O [cytosol] + Maltoheptaose [extracellular space] -> ADP [cytosol] + H+ [cytosol] + Maltoheptaose [cytosol] + Phosphate [cytosol]
   Genes: WP_030449146.1 and WP_030449147.1 and WP_084132651.1

50. Magnesium transport in/out via permease (no H+) (MGt5)
   Magnesium [extracellular space] -> Magnesium [cytosol]
   Genes: WP_030445350.1 or WP_030448694.1

51. Methanesulfonate transport via ABC system (MSO3abc)
   ATP [cytosol] + H2O [cytosol] + Methanesulfonate [extracellular space] -> ADP [cytosol] + H+ [cytosol] + Methanesulfonate [cytosol] + Phosphate [cytosol]

52. Sodium proton antiporter (H:NA is 2) (NAt3_2)
   Sodium [cytosol] + 2 H+ [extracellular space] -> 2 H+ [cytosol] + Sodium [extracellular space]
   Genes: WP_030449981.1

53. Nickel transport via ABC system (NIabc), EC 3.6.3.24
   ATP [cytosol] + H2O [cytosol] + Nickel [extracellular space] -> ADP [cytosol] + H+ [cytosol] + Nickel [cytosol] + Phosphate [cytosol]
   Genes: WP_084131412.1

54. O-antigen unit (O5) translocase (OAO5t3pp)
   H+ [periplasm] + Undecaprenyl diphosphate galactose-rhamnose-mannose-abequose-acetyl [cytosol] -> H+ [cytosol] + Undecaprenyl diphosphate galactose-rhamnose-mannose-abequose-acetyl [periplasm]

55. O-antigen unit (O5) translocase (OAO5t3ex)
   Undecaprenyl diphosphate galactose-rhamnose-mannose-abequose-acetyl [periplasm] -> Undecaprenyl diphosphate galactose-rhamnose-mannose-abequose-acetyl [extracellular space]

56. PACt2r
   H+ [extracellular space] + Phenylacetic acid [extracellular space] <-> H+ [cytosol] + Phenylacetic acid [cytosol]

57. Pdima translocase (PDIMAT)
   Phthiocerol dimycocerosate A (Mtb) [cytosol] -> Phthiocerol dimycocerosate A (Mtb) [extracellular space]

58. Phosphate transport via ABC system (PIabc), EC 3.6.3.27
   ATP [cytosol] + H2O [cytosol] + Phosphate [extracellular space] -> ADP [cytosol] + H+ [cytosol] + 2 Phosphate [cytosol]
   Genes: WP_030449828.1

59. L-proline transport via ABC system (PROabc)
   ATP [cytosol] + H2O [cytosol] + L-Proline [extracellular space] -> ADP [cytosol] + H+ [cytosol] + Phosphate [cytosol] + L-Proline [cytosol]
   Genes: (WP_030448638.1 and WP_051802339.1) or (WP_051802869.1 and WP_084132573.1 and WP_084132586.1) or (WP_030446933.1 and WP_084131758.1 and WP_084131759.1 and WP_084131761.1)

60. Raffinose transport in via proton symport (RAFFINt2)
   H+ [extracellular space] + Raffinose [extracellular space] -> H+ [cytosol] + Raffinose [cytosol]

61. D-ribose transport via ABC system (RIBabc), EC 3.6.3.17
   ATP [cytosol] + H2O [cytosol] + D-Ribose [extracellular space] -> ADP [cytosol] + H+ [cytosol] + Phosphate [cytosol] + D-Ribose [cytosol]
   Genes: WP_030449146.1 and WP_030449147.1 and WP_084132651.1

62. Sulfate transport in via proton symport (SO4t2)
   H+ [extracellular space] + Sulfate [extracellular space] -> H+ [cytosol] + Sulfate [cytosol]
   Genes: WP_030450025.1

63. Sulfur diffusion (St)
   Sulfur [extracellular space] <-> Sulfur [cytosol]
   Genes: none (spontaneous)

64. Sulfate transport via ABC system (SULabc), EC 3.6.3.25
   ATP [cytosol] + H2O [cytosol] + Sulfate [extracellular space] -> ADP [cytosol] + H+ [cytosol] + Phosphate [cytosol] + Sulfate [cytosol]
   Genes: WP_051801944.1

65. Tartrate/succinate antiporter (TARTRt7)
   Succinate [cytosol] + L-tartrate [extracellular space] <-> L-tartrate [cytosol] + Succinate [extracellular space]
   Genes: WP_030448263.1

66. Taurine transport via ABC system (TAURabc), EC 3.6.3.36
   ATP [cytosol] + H2O [cytosol] + Taurine [extracellular space] -> ADP [cytosol] + H+ [cytosol] + Phosphate [cytosol] + Taurine [cytosol]

67. L threonine reversible transport via proton symport (THRt2r)
   H+ [extracellular space] + L-Threonine [extracellular space] <-> H+ [cytosol] + L-Threonine [cytosol]
   Genes: WP_030445921.1

68. Trehalose  transport via ABC system (TREabc)
   ATP [cytosol] + H2O [cytosol] + Trehalose [extracellular space] -> ADP [cytosol] + H+ [cytosol] + Phosphate [cytosol] + Trehalose [cytosol]
   Genes: WP_030449146.1 and WP_030449147.1 and WP_084132651.1

69. Thiosulfate transport via ABC system (TSULabc), EC 3.6.3.25
   ATP [cytosol] + H2O [cytosol] + Thiosulfate [extracellular space] -> ADP [cytosol] + H+ [cytosol] + Phosphate [cytosol] + Thiosulfate [cytosol]
   Genes: WP_051801944.1

70. Xylotriose ABC transport (XYL3abc)
   ATP [cytosol] + H2O [cytosol] + Xylotriose [extracellular space] -> ADP [cytosol] + H+ [cytosol] + Phosphate [cytosol] + Xylotriose [cytosol]

71. D-xylose transport via ABC system (XYLabc)
   ATP [cytosol] + H2O [cytosol] + D-Xylose [extracellular space] -> ADP [cytosol] + H+ [cytosol] + Phosphate [cytosol] + D-Xylose [cytosol]
   Genes: (WP_030444061.1 and WP_030444389.1 and WP_035298387.1) or (WP_030449146.1 and WP_030449147.1 and WP_084132651.1) or (WP_035295418.1 and WP_035298387.1 and WP_051801779.1)

72. Oligo-xylan ABC transport (XYLANabc)
   ATP [cytosol] + H2O [cytosol] + Xylan (4 backbone units, 1 glcur side chain) [extracellular space] -> ADP [cytosol] + H+ [cytosol] + Phosphate [cytosol] + Xylan (4 backbone units, 1 glcur side chain) [cytosol]

73. Xylobiose ABC transport (XYLBabc)
   ATP [cytosol] + H2O [cytosol] + Xylobiose [extracellular space] -> ADP [cytosol] + H+ [cytosol] + Phosphate [cytosol] + Xylobiose [cytosol]

74. D-xylose transport in via proton symport (XYLt2)
   H+ [extracellular space] + D-Xylose [extracellular space] -> H+ [cytosol] + D-Xylose [cytosol]
   Genes: WP_051802454.1 or WP_084131504.1

75. Cadminum transport out via antiport (CD2t4)
   Cadmium [cytosol] + H+ [extracellular space] + Potassium [extracellular space] -> H+ [cytosol] + Potassium [cytosol] + Cadmium [extracellular space]
   Genes: WP_035297669.1

76. NAKtr
   Potassium [cytosol] + Sodium [extracellular space] -> Sodium [cytosol] + Potassium [extracellular space]
   Genes: WP_084132678.1

77. Potassium ABC transporter (Kabc), EC 3.6.3.12
   ATP [cytosol] + H2O [cytosol] + Potassium [extracellular space] -> ADP [cytosol] + H+ [cytosol] + Potassium [cytosol] + Phosphate [cytosol]
   Genes: WP_030446181.1 and WP_030446182.1 and WP_030446183.1

78. Zinc transport out via antiport (ZN2t4)
   Zinc [cytosol] + H+ [extracellular space] + Potassium [extracellular space] -> H+ [cytosol] + Potassium [cytosol] + Zinc [extracellular space]
   Genes: WP_035297669.1

79. Citrate transport in via Zn complex (CITt15)
   Citrate [extracellular space] + H+ [extracellular space] + Zinc [extracellular space] -> Citrate [cytosol] + H+ [cytosol] + Zinc [cytosol]

80. Cobalt transport via ABC system (COabc)
   ATP [cytosol] + H2O [cytosol] + Co2+ [extracellular space] -> ADP [cytosol] + Co2+ [cytosol] + H+ [cytosol] + Phosphate [cytosol]
   Genes: WP_030449784.1 and WP_030449785.1

81. Cobalt (Co+2) transport via diffusion (extracellular to cytoplasm) (COBALTt5)
   Co2+ [cytosol] <-> Co2+ [extracellular space]
   Genes: WP_030445350.1

82. Copper transport via ABC system (Cuabc), EC 3.6.3.4
   ATP [cytosol] + H2O [cytosol] + Cu2+ [extracellular space] -> ADP [cytosol] + Cu2+ [cytosol] + H+ [cytosol] + Phosphate [cytosol]
   Genes: WP_030449886.1

83. Copper export via ATPase (Cut1), EC 3.6.3.4
   ATP [cytosol] + Cu2+ [cytosol] + H2O [cytosol] -> ADP [cytosol] + H+ [cytosol] + Phosphate [cytosol] + Cu2+ [extracellular space]
   Genes: WP_030449886.1 or WP_051802772.1